EMBL GEMs Chryseolinea serpens DSM 24574: Transport, Outer Membrane
Organism: Chryseolinea serpens DSM 24574
19 reactions and 10 genes.
The model file names no subsystems; reactions are grouped by the subsystem or pathway that their identifiers have in BiGG, VMH, KEGG or MetaCyc, so a group may be only a fragment of its pathway.

1. 3,4DHBZt2
   3,4-Dihydroxybenzoate [extracellular space] ⇌ 3,4-Dihydroxybenzoate [periplasm]
   Genes: WP_073136825.1

2. 3OXOADPt LPAREN ex RPAREN
   3-Oxoadipate [extracellular space] ⇌ 3-Oxoadipate [periplasm]

3. 4-Hydroxybenzoate transport (extracellular)
   4-Hydroxybenzoate [extracellular space] ⇌ 4-Hydroxybenzoate [periplasm]
   Genes: WP_084138411.1 or WP_084138455.1

4. Arsenate transporter (extracellular to periplasm)
   Arsenate [extracellular space] ⇌ Arsenate [periplasm]
   Genes: WP_084138411.1 or WP_084138455.1

5. Benzaldehyde transport via diffusion (Extra-organism to periplasm)
   Benzaldehyde [periplasm] ⇌ Benzaldehyde [extracellular space]
   Genes: WP_084138411.1 or WP_084138455.1

6. Benzoate transport via diffusion (extracellular to periplasm)
   Benzoate [extracellular space] ⇌ Benzoate [periplasm]
   Genes: WP_084138411.1 or WP_084138455.1

7. CHOLS LPAREN ex RPAREN
   Choline sulfate [extracellular space] ⇌ Choline sulfate [periplasm]
   Genes: WP_073140338.1

8. Ferulate transport via diffusion  extracellular to periplasm
   Ferulate [extracellular space] ⇌ Ferulate [periplasm]

9. Guanine transport via diffusion (extracellular to periplasm)
   Guanine [extracellular space] ⇌ Guanine [periplasm]
   Genes: WP_084138411.1 or WP_084138455.1

10. 4-hydroxyphenylacetate transport via diffusion (extracellular to periplasm)
   4-Hydroxyphenylacetate [extracellular space] ⇌ 4-Hydroxyphenylacetate [periplasm]
   Genes: WP_073138621.1

11. Isobutyrate transport via diffusion (extracellular to periplasm)
   Isobutyrate [extracellular space] ⇌ Isobutyrate [periplasm]
   Genes: WP_084138411.1 or WP_084138455.1

12. KDO(2)-lipid IV A transport via vector (periplasm to extracellular)
   KDO(2)-lipid IV(A) [periplasm] → KDO(2)-lipid IV(A) [extracellular space]

13. T4HCINNM transport via diffusion  extracellular to periplasm
   Trans 4 Hydroxycinnamate [extracellular space] ⇌ Trans 4 Hydroxycinnamate [periplasm]

14. Toluene  outer membrane porin transport
   Toluene [extracellular space] ⇌ Toluene [periplasm]
   Genes: WP_084138411.1 or WP_084138455.1

15. Vanillin transport via diffusion  extracellular to periplasm
   Vanillin [extracellular space] ⇌ Vanillin [periplasm]

16. Novobiocin transport via diffusion (extracellular to periplasm)
   Novobiocin [extracellular space] ⇌ Novobiocin [periplasm]
   Genes: none (spontaneous)

17. Novobiocin transport via TolC system
   H+ [periplasm] + Novobiocin [periplasm] → H+ [cytosol] + Novobiocin [extracellular space]
   Genes: (WP_073131962.1 and WP_073131965.1 and WP_073132530.1) or (WP_073131962.1 and WP_073131965.1 and WP_084138190.1) or (WP_073131965.1 and WP_084138160.1 and WP_084138190.1)

18. Rifampin transport via diffusion (extracellular to periplasm)
   Rifampin [extracellular space] ⇌ Rifampin [periplasm]
   Genes: none (spontaneous)

19. Rifampin transport via TolC system
   H+ [periplasm] + Rifampin [periplasm] → H+ [cytosol] + Rifampin [extracellular space]
   Genes: (WP_073131962.1 and WP_073131965.1 and WP_073132530.1) or (WP_073131962.1 and WP_073131965.1 and WP_084138190.1) or (WP_073131965.1 and WP_084138160.1 and WP_084138190.1)